Organism: Bursaphelenchus xylophilus. Proteins placed by automatic annotation (unreviewed entries).

Other members. Genes: BXYJ_LOCUS3796 (A0A1I7RPJ9)

Pathway: GMP biosynthesis (purine metabolism) in Bursaphelenchus xylophilus.
